L-cysteine biosynthesis in Marinobacter segnicrescens

Class: Amino-acid biosynthesis. Proteins placed by automatic annotation (unreviewed entries).

Sub-pathway: L-cysteine from L-serine
Step 2 of 2: cysteine synthase (EC 2.5.1.47). Genes: SAMN04487962_11160 (A0A1I0F170)
  O-acetyl-L-serine + hydrogen sulfide = L-cysteine + acetate [RHEA:14829]
